Thiamine metabolism - Clavibacter californiensis
KEGG pathway ccaf00730
Organism: Clavibacter californiensis (Prokaryotes > Bacteria > Actinomycetota > Clavibacter)
The steps and any description are KEGG's general ones. This genome's genes are matched to them by orthology.
Only part of this genome's gene assignments is listed here.
Class: Metabolism > Metabolism of cofactors and vitamins

## Reactions
Thiamin monophosphate => Thiamin diphosphate. ATP + Thiamin monophosphate <=> ADP + Thiamin diphosphate (R00617, EC 2.7.4.16). Catalysed by thiamine-monophosphate kinase: FGD68_09120.
Thiamin monophosphate => Thiamine. Thiamin monophosphate + H2O <=> Thiamine + Orthophosphate (R02135, EC 3.1.3.100). Catalysed by ribosome biogenesis GTPase / thiamine phosphate phosphatase: rsgA (FGD68_08960).
5-(2-Hydroxyethyl)-4-methylthiazole => 4-Methyl-5-(2-phosphooxyethyl)thiazole. ATP + 5-(2-Hydroxyethyl)-4-methylthiazole <=> ADP + 4-Methyl-5-(2-phosphooxyethyl)thiazole (R04448, EC 2.7.1.50). Catalysed by hydroxyethylthiazole kinase: thiM (FGD68_13045).
Thiamin diphosphate => Thiamin monophosphate. Thiamin diphosphate + H2O <=> Thiamin monophosphate + Orthophosphate (R00615, EC 3.6.1.-). Catalysed by ribosome biogenesis GTPase / thiamine phosphate phosphatase: rsgA.
Thiamin diphosphate => Thiamin triphosphate. Thiamin diphosphate + ADP <=> Thiamin triphosphate + AMP (R11319, EC 2.7.4.3). Catalysed by adenylate kinase: FGD68_00220.
D-Glyceraldehyde 3-phosphate + Pyruvate => 1-Deoxy-D-xylulose 5-phosphate. Pyruvate + D-Glyceraldehyde 3-phosphate <=> 1-Deoxy-D-xylulose 5-phosphate + CO2 (R05636, EC 2.2.1.7). Catalysed by 1-deoxy-D-xylulose-5-phosphate synthase: dxs (FGD68_10730).
[Enzyme]-cysteine + L-Cysteine => [Enzyme]-S-sulfanylcysteine. [Enzyme]-cysteine + L-Cysteine <=> [Enzyme]-S-sulfanylcysteine + L-Alanine (R07460, EC 2.8.1.7). Catalysed by cysteine desulfurase: FGD68_09385.
